Arginine and proline metabolism - Diaphorobacter sp. HDW4A
KEGG pathway dih00330
Organism: Diaphorobacter sp. HDW4A (Prokaryotes > Bacteria > Betaproteobacteria > Diaphorobacter)
Projected from a reference pathway through KEGG orthologs, so not all of it need apply to this organism.
Class: Metabolism > Amino acid metabolism

[Proline biosynthesis, glutamate => proline (module M00015, complete in this genome)]
1. L-Glutamate => L-Glutamyl 5-phosphate. ATP + L-Glutamate <=> ADP + L-Glutamyl 5-phosphate (R00239, EC 2.7.2.11). Catalysed by glutamate 5-kinase: G7047_17095.
2. L-Glutamyl 5-phosphate => L-Glutamate 5-semialdehyde. L-Glutamate 5-semialdehyde + Orthophosphate + NADP+ <=> L-Glutamyl 5-phosphate + NADPH + H+ (R03313, EC 1.2.1.41). Catalysed by glutamate-5-semialdehyde dehydrogenase: G7047_26840.
3. L-Glutamate 5-semialdehyde <=> (S)-1-Pyrroline-5-carboxylate. L-Glutamate 5-semialdehyde <=> (S)-1-Pyrroline-5-carboxylate + H2O (R03314). Non-enzymatic.
4. (S)-1-Pyrroline-5-carboxylate <=> L-Proline. L-Proline + NADP+ <=> (S)-1-Pyrroline-5-carboxylate + NADPH + H+ (R01251, EC 1.5.1.2). Catalysed by pyrroline-5-carboxylate reductase: G7047_20600.

[Proline degradation, proline => glutamate (module M00970, complete in this genome)]
1. L-Proline => (S)-1-Pyrroline-5-carboxylate. L-Proline + Quinone <=> (S)-1-Pyrroline-5-carboxylate + Hydroquinone (R01253, EC 1.5.5.2). Catalysed by RHH-type transcriptional regulator, proline utilization regulon repressor / proline dehydrogenase / delta 1-pyrroline-5-carboxylate dehydrogenase: putA (G7047_05075).
2. (S)-1-Pyrroline-5-carboxylate <=> L-Glutamate 5-semialdehyde. L-Glutamate 5-semialdehyde <=> (S)-1-Pyrroline-5-carboxylate + H2O (R03314). Non-enzymatic.
3. L-Glutamate 5-semialdehyde => L-Glutamate. L-Glutamate 5-semialdehyde + NADP+ + H2O <=> L-Glutamate + NADPH + H+ (R13148, EC 1.2.1.88). Catalysed by RHH-type transcriptional regulator, proline utilization regulon repressor / proline dehydrogenase / delta 1-pyrroline-5-carboxylate dehydrogenase: putA.

[Polyamine biosynthesis, arginine => agmatine => putrescine => spermidine (module M00133, partly present)]
1. L-Arginine => Agmatine. L-Arginine <=> Agmatine + CO2 (R00566, EC 4.1.1.19). Catalysed by arginine decarboxylase: G7047_11770.
2. Agmatine => Putrescine. Reaction R01157. No gene is listed for this step.
3. New starting compound: S-Adenosyl-L-methionine => S-Adenosylmethioninamine. S-Adenosyl-L-methionine + H+ <=> S-Adenosylmethioninamine + CO2 (R00178, EC 4.1.1.50). Catalysed by S-adenosylmethionine decarboxylase: speD (G7047_17470).
4. S-Adenosylmethioninamine + Putrescine => Spermidine. S-Adenosylmethioninamine + Putrescine <=> 5'-Methylthioadenosine + Spermidine (R01920, EC 2.5.1.16). Catalysed by spermidine synthase: G7047_24565.

[Further reactions]
  N4-Acetylaminobutanal => 4-Acetamidobutanoate. N4-Acetylaminobutanal + NAD+ + H2O <=> 4-Acetamidobutanoate + NADH + H+ (R05050, EC 1.2.1.3). Catalysed by aldehyde dehydrogenase (NAD+): G7047_13095, G7047_23055, G7047_10245.
  (S)-1-Pyrroline-5-carboxylate <=> L-Proline. L-Proline + NAD+ <=> (S)-1-Pyrroline-5-carboxylate + NADH + H+ (R01248, EC 1.5.1.2). Catalysed by pyrroline-5-carboxylate reductase: G7047_20600.
  L-Arginine => L-Ornithine. L-Arginine + H2O <=> L-Ornithine + Urea (R00551, EC 3.5.3.1). Catalysed by arginase: rocF (G7047_21695).
  4-Guanidinobutanamide => 4-Guanidinobutanoate. 4-Guanidinobutanamide + H2O <=> 4-Guanidinobutanoate + Ammonia (R03180, EC 3.5.1.4). Catalysed by amidase: G7047_03285, G7047_03620, G7047_10870.
  4-Aminobutyraldehyde => 4-Aminobutanoate. 4-Aminobutyraldehyde + NADP+ + H2O <=> 4-Aminobutanoate + NADPH + H+ (R01986, EC 1.2.1.3). Catalysed by aldehyde dehydrogenase (NAD+): G7047_13095, G7047_23055, G7047_10245.
  4-Aminobutyraldehyde => 4-Aminobutanoate. 4-Aminobutyraldehyde + NAD+ + H2O <=> 4-Aminobutanoate + NADH + H+ (R02549, EC 1.2.1.3). Catalysed by aldehyde dehydrogenase (NAD+): G7047_13095, G7047_23055, G7047_10245.
  Putrescine => N-Acetylputrescine. Acetyl-CoA + Putrescine <=> CoA + N-Acetylputrescine (R01154, EC 2.3.1.57). Catalysed by diamine N-acetyltransferase: G7047_08525.
  Creatinine <=> Creatine. Creatinine + H2O <=> Creatine (R01884, EC 3.5.2.10). Catalysed by creatinine amidohydrolase: G7047_27270.
  Creatinine => N-Methylhydantoin. Creatinine + H2O <=> N-Methylhydantoin + Ammonia (R02922, EC 3.5.4.21). Catalysed by cytosine/creatinine deaminase: G7047_22405.
  L-Glutamate 5-semialdehyde => L-Glutamate. L-Glutamate 5-semialdehyde + NAD+ + H2O <=> L-Glutamate + NADH + H+ (R00245, EC 1.2.1.88). Catalysed by RHH-type transcriptional regulator, proline utilization regulon repressor / proline dehydrogenase / delta 1-pyrroline-5-carboxylate dehydrogenase: putA.
  (S)-1-Pyrroline-5-carboxylate => L-Glutamate. (S)-1-Pyrroline-5-carboxylate + NAD+ + 2 H2O <=> L-Glutamate + NADH + H+ (R00707, EC 1.2.1.88). Catalysed by RHH-type transcriptional regulator, proline utilization regulon repressor / proline dehydrogenase / delta 1-pyrroline-5-carboxylate dehydrogenase: putA.
  L-Proline => Hydroxyproline. L-Proline + 2-Oxoglutarate + Oxygen <=> Hydroxyproline + Succinate + CO2 (R01252, EC 1.14.11.2). Catalysed by prolyl 4-hydroxylase: G7047_01090.
  L-1-Pyrroline-3-hydroxy-5-carboxylate => Hydroxyproline. Hydroxyproline + NAD+ <=> L-1-Pyrroline-3-hydroxy-5-carboxylate + NADH + H+ (R03291, EC 1.5.1.2). Catalysed by pyrroline-5-carboxylate reductase: G7047_20600.
  L-1-Pyrroline-3-hydroxy-5-carboxylate => Hydroxyproline. Hydroxyproline + NADP+ <=> L-1-Pyrroline-3-hydroxy-5-carboxylate + NADPH + H+ (R03293, EC 1.5.1.2). Catalysed by pyrroline-5-carboxylate reductase: G7047_20600.
  L-4-Hydroxyglutamate semialdehyde => L-erythro-4-Hydroxyglutamate. L-erythro-4-Hydroxyglutamate + NADH + H+ <=> L-4-Hydroxyglutamate semialdehyde + NAD+ + H2O (R05051, EC 1.2.1.88). Catalysed by RHH-type transcriptional regulator, proline utilization regulon repressor / proline dehydrogenase / delta 1-pyrroline-5-carboxylate dehydrogenase: putA.
  L-1-Pyrroline-3-hydroxy-5-carboxylate => L-erythro-4-Hydroxyglutamate. L-1-Pyrroline-3-hydroxy-5-carboxylate + NAD+ + 2 H2O <=> L-erythro-4-Hydroxyglutamate + NADH + H+ (R04444, EC 1.2.1.88). Catalysed by RHH-type transcriptional regulator, proline utilization regulon repressor / proline dehydrogenase / delta 1-pyrroline-5-carboxylate dehydrogenase: putA.
  L-1-Pyrroline-3-hydroxy-5-carboxylate => L-erythro-4-Hydroxyglutamate. L-1-Pyrroline-3-hydroxy-5-carboxylate + NADP+ + 2 H2O <=> L-erythro-4-Hydroxyglutamate + NADPH + H+ (R04445, EC 1.2.1.88). Catalysed by RHH-type transcriptional regulator, proline utilization regulon repressor / proline dehydrogenase / delta 1-pyrroline-5-carboxylate dehydrogenase: putA.
  L-Ornithine <=> L-Proline. L-Ornithine <=> L-Proline + Ammonia (R00671, EC 4.3.1.12). Catalysed by ornithine cyclodeaminase: G7047_12575.

[Modules complete in this genome]
  Proline biosynthesis, glutamate => proline (M00015)
  Proline degradation, proline => glutamate (M00970)
